Amino acid metabolism > amino acid degradation > branched-chain amino acids > branched-chain aminotransferase (BCAT)
Physcomitrium patens, MapMan bin assignment (MapMan store resource 542)

Identifier: 4.6.7.1
Parent bin: Amino acid metabolism > amino acid degradation > branched-chain amino acids

Genes assigned to this bin (5):
pp3c10_12890v3.1, pp3c14_21300v3.1, pp3c17_21600v3.1, pp3c1_40350v3.1, pp3c3_15010v3.1
